Organism: Aquilegia oxysepala
Source: MapMan bin assignment (PLAZA 5.0)

Genes assigned to this bin (2):
- Aqoxy5G00461
- Aqoxy4G00384

MapMan bin: RNA processing > organelle machinery > RNA modification > C-to-U RNA editing > PPR-type RNA editing factor activities > RNA editing factor (MEF11)
Identifier: 16.11.3.3.4.9
Parent bin: RNA processing > organelle machinery > RNA modification > C-to-U RNA editing > PPR-type RNA editing factor activities
